Organism: Cucumis sativus
Source: MapMan bin assignment (MapMan store resource 536)

Genes assigned to this bin (28):
csav3_1g014810, csav3_1g030030, csav3_2g014810, csav3_2g014820, csav3_2g014830, csav3_2g028820, csav3_2g033050, csav3_3g018640, csav3_4g037360, csav3_5g004760, csav3_5g017240, csav3_5g025120, csav3_5g035100, csav3_5g035110, csav3_5g035120, csav3_5g039240, csav3_6g001080, csav3_6g032400, csav3_6g049820, csav3_7g000090, csav3_7g000100, csav3_7g000120, csav3_7g006220, csav3_7g006670, csav3_7g006680,
csav3_7g006690, csav3_7g007650, csav3_ung218460

MapMan bin: Enzyme classification > EC_1 oxidoreductases > EC_1.3 oxidoreductase acting on CH-CH group of donor
Identifier: 50.1.3
Parent bin: Enzyme classification > EC_1 oxidoreductases
